EMBL GEMs Cellulomonas bogoriensis 69B4 DSM 16987: Exchange and demand reactions
Organism: Cellulomonas bogoriensis 69B4 DSM 16987
110 reactions.

Boundary reactions, extracellular space, both ways: D-Glucose; H2O; H+; 3 Hydroxyphenylacetic acid; Chloride; L-alanine-D-glutamate-meso-2,6-diaminoheptanedioate-D-alanine; L-Arabinose; Acetaldehyde; N-Acetyl-D-glucosamine; Choline; Phosphate; Acetyl-cystine-bimane; Ammonium; Adenine; D-Alanyl-D-alanine; L-Asparagine; D-Alanine; L-Glutamine; L-Threonine; L-Arginine; AMP; Cys-Gly; N-Acetyl-D-glucosamine(anhydrous)N-Acetylmuramic acid; D Arabinose; Fe3+; Ornithine; Arsenite; Arsenate; Potassium; L-Proline; Cellobiose; Bimane; Benzoate; Calcium; Cellulose (n=4 repeating units); Magnesium; Mn2+; Co2+; Zinc; Succinate; Formate; CMP; CO2; Cu2+; O2; L-Glutamate; DAMP; Decanoate (n-C10:0); DCMP; Deoxycytidine; DGMP; Deoxyguanosine; Dihydroxyacetone; DTMP; Celluose (n=500 repeating units, beta-1,4 glc); Ethanolamine; Fe2+; Glycerophosphoglycerol; D-Galactose; Reduced glutathione; Beta-1,3/1,4-glucan (Barley, n=1500, Glc beta1->3,4 Glc); Beta-1,3/1,4-glucan (Barley, n=6, Glc beta1->3,4 Glc); Beta-1,3/1,4-glucan (Barley, n=4, Glc beta1->3,4 Glc); Glycerol 3-phosphate; Glycine betaine; Glycerol; GMP; Guanine; Hydrogen sulfide; Protoheme; 4-Hydroxyphenylacetate; Hypoxanthine; Indole 3 acetaldehyde; IMP; Myo-Inositol; Alpha L Arabinan; Lactose; Laminaribiose; Laminarin (n=30 repeat units, beta -1,3 glc); Maltoheptaose; Mannotetraose; Molybdate; Undecaprenyl-diphospho-N-acetylmuramoyl-(N-acetylglucosamine)-L-ala-D-glu-meso-2,6-diaminopimeloyl-D-ala-D-ala; Undecaprenyl diphosphate; Methanesulfonate; Nitrite; UMP; Undecaprenyl diphosphate galactose-rhamnose-mannose-abequose-acetyl; Octanoate (n-C8:0); (R)-Pantothenate; Putrescine; Sulfate; L-Tryptophan; Raffinose; Salmochelin-S4-Fe-III; Salmochelin-S4; Undecaprenyl phosphate; Uracil; Xanthine; Xanthosine 5'-phosphate; Xylan (12 backbone units, 3 glcur side chain); Xylan (4 backbone units, 1 glcur side chain); Xylan (8 backbone units, 2 glcur side chain); Xylotriose; D-Xylose; Xylobiose.

Boundary reactions, cytosol, leaves the system: 4-Hydroxy-benzyl alcohol; Bis-molybdopterin guanine dinucleotide; (2R,4S)-2-methyl-2,3,3,4-tetrahydroxytetrahydrofuran; Siroheme.